Cell cycle organisation > mitosis and meiosis > sister chromatid separation > cohesin regulator complex > component SCC3
Olea europaea, MapMan bin assignment (PLAZA 5.0)

Identifier: 13.3.4.1.5
Parent bin: Cell cycle organisation > mitosis and meiosis > sister chromatid separation > cohesin regulator complex

Genes assigned to this bin (1):
- Oeu002696.1
